# Chromatin organisation > post-translational histone modification > histone phosphorylation > protein kinase (AURORA)

Organism: Quercus lobata
Source: MapMan bin assignment (PLAZA 5.0)

Genes assigned to this bin (3):
- AUR1 (ataurora1)
- LOC115991723 (serine/threonine-protein kinase Aurora-3-like)
- AUR3 (ataurora3)

Identifier: 12.3.5.1
Parent bin: Chromatin organisation > post-translational histone modification > histone phosphorylation
